L-homocysteine biosynthesis in Chlorobaculum limnaeum

Class: Amino-acid biosynthesis. Proteins placed by automatic annotation (unreviewed entries).

Sub-pathway: L-homocysteine from S-adenosyl-L-homocysteine
Step 1 of 1: adenosylhomocysteinase (EC 3.13.2.1). Genes: ahcY (BIU88_07515, A0A1D8D8K2)
  S-adenosyl-L-homocysteine + H2O = L-homocysteine + adenosine [RHEA:21708]
